CMP-3-deoxy-D-manno-octulosonate biosynthesis in Granulicella tundricola MP5ACTX9

Class: Nucleotide-sugar biosynthesis. Proteins placed by automatic annotation (unreviewed entries).

Sub-pathway: CMP-3-deoxy-D-manno-octulosonate from 3-deoxy-D-manno-octulosonate and CTP
Step 1 of 1: 3-deoxy-manno-octulosonate cytidylyltransferase (EC 2.7.7.38). Genes: kdsB (AciX9_2831, E8WYE8)
  3-deoxy-alpha-D-manno-oct-2-ulosonate + CTP = CMP-3-deoxy-beta-D-manno-octulosonate + diphosphate [RHEA:23448]
